Transport, Outer Membrane Porin in Mycobacterium longobardum DSM 45394
Subsystem of EMBL GEMs Mycobacterium longobardum DSM 45394, a genome-scale metabolic model of Mycobacterium longobardum DSM 45394. It holds 56 reactions and 1 gene.
The model file names no subsystems; reactions are grouped by the subsystem or pathway that their identifiers have in BiGG, VMH, KEGG or MetaCyc, so a group may be only a fragment of its pathway.

reaction | equation | compartment | EC | gene rule | PMID
3PEPTtex: LalaDgluMdap (tripeptide) transport via diffusion (extracellular to periplasm) | L-alanine-D-glutamate-meso-2,6-diaminoheptanedioate [extracellular space] ⇌ L-alanine-D-glutamate-meso-2,6-diaminoheptanedioate [periplasm] | several | - | - | -
4PEPTtex: LalaDgluMdapDala (pentapeptide) transport via diffusion (extracellular to periplasm) | L-alanine-D-glutamate-meso-2,6-diaminoheptanedioate-D-alanine [extracellular space] ⇌ L-alanine-D-glutamate-meso-2,6-diaminoheptanedioate-D-alanine [periplasm] | several | - | - | -
ACtex: Acetate transport via diffusion (extracellular to periplasm) | Acetate [extracellular space] ⇌ Acetate [periplasm] | several | - | WP_085265023.1 | -
ALAALAtex: D-alanyl-D-alanine (DalaDala) transport via diffusion (extracellular to periplasm) | D-Alanyl-D-alanine [extracellular space] ⇌ D-Alanyl-D-alanine [periplasm] | several | - | - | -
ANHGMtex: GlcNAc-anhMurNAc transport via diffusion (extracellular to periplasm) | N-Acetyl-D-glucosamine(anhydrous)N-Acetylmuramic acid [extracellular space] ⇌ N-Acetyl-D-glucosamine(anhydrous)N-Acetylmuramic acid [periplasm] | several | - | - | -
ARGtex: L-arginine transport via diffusion (extracellular to periplasm) | L-Arginine [extracellular space] ⇌ L-Arginine [periplasm] | several | - | - | -
ASO3tex: Arsenite transport via diffusion (extracellular to periplasm) | Arsenite [extracellular space] ⇌ Arsenite [periplasm] | several | - | - | -
BUTSO3tex: Butanesulfonate transport via diffusion (extracellular to periplasm) | Butanesulfonate [extracellular space] ⇌ Butanesulfonate [periplasm] | several | - | WP_085265023.1 | -
CA2tex: Calcium (Ca+2) transport via diffusion (extracellular to periplasm) | Calcium [extracellular space] ⇌ Calcium [periplasm] | several | 3.6.3.8 | WP_085265023.1 | -
CD2tex: Cadmium (Cd+2) transport via diffusion (extracellular to periplasm) | Cadmium [extracellular space] ⇌ Cadmium [periplasm] | several | - | WP_085265023.1 | -
CLtex: Chloride (Cl-1) transport via diffusion (extracellular to periplasm) | Chloride [extracellular space] ⇌ Chloride [periplasm] | several | - | WP_085265023.1 | -
CO2tex: CO2 transport via diffusion (extracellular to periplasm) | CO2 [extracellular space] ⇌ CO2 [periplasm] | several | - | WP_085265023.1 | -
COBALT2tex: Cobalt (Co+2) transport via diffusion (extracellular to periplasm) | Co2+ [extracellular space] ⇌ Co2+ [periplasm] | several | - | WP_085265023.1 | -
CRNtex: L-carnitine transport via diffusion (extracellular to periplasm) | L-Carnitine [extracellular space] ⇌ L-Carnitine [periplasm] | several | - | - | -
CU2tex: Copper (Cu+2) transport via diffusion (extracellular to periplasm) | Cu2+ [extracellular space] ⇌ Cu2+ [periplasm] | several | - | WP_085265023.1 | -
CUtex: Copper (Cu+1) transport via diffusion (extracellular to periplasm) | Cu+ [extracellular space] ⇌ Cu+ [periplasm] | several | - | WP_085265023.1 | -
CYNTtex: Cyanate transport via diffusion (extracellular to periplasm) | Cyanate [extracellular space] ⇌ Cyanate [periplasm] | several | - | - | -
DALAtex: D-Alanine transport via diffusion (extracellular to periplasm) | D-Alanine [extracellular space] ⇌ D-Alanine [periplasm] | several | - | - | -
DCAtex: Decanoate transport via diffusion (extracellular to periplasm) | Decanoate (n-C10:0) [extracellular space] ⇌ Decanoate (n-C10:0) [periplasm] | several | - | - | -
ETHSO3tex: Ethanesulfonate transport via diffusion (extracellular to periplasm) | Ethanesulfonate [extracellular space] ⇌ Ethanesulfonate [periplasm] | several | - | WP_085265023.1 | -
ETOHtex: Ethanol transport via diffusion (extracellular to periplasm) | Ethanol [extracellular space] ⇌ Ethanol [periplasm] | several | - | WP_085265023.1 | -
FE2tex: Iron (II) transport via diffusion (extracellular to periplasm) | Fe2+ [extracellular space] ⇌ Fe2+ [periplasm] | several | - | WP_085265023.1 | -
FE3tex: Iron (III) transport via diffusion (extracellular to periplasm) | Fe3+ [extracellular space] ⇌ Fe3+ [periplasm] | several | - | WP_085265023.1 | -
FORtex: Formate transport via diffusion (extracellular to periplasm) | Formate [extracellular space] ⇌ Formate [periplasm] | several | - | WP_085265023.1 | -
GLCURtex: D-glucuronat transport via diffusion (extracellular to periplasm) | D-Glucuronate [extracellular space] ⇌ D-Glucuronate [periplasm] | several | - | WP_085265023.1 | -
GLNtex: L-glutamine transport via diffusion (extracellular to periplasm) | L-Glutamine [extracellular space] ⇌ L-Glutamine [periplasm] | several | - | - | -
GLYCtex: Glycerol transport via diffusion (extracellular to periplasm) | Glycerol [extracellular space] ⇌ Glycerol [periplasm] | several | - | WP_085265023.1 | -
H2Otex: H2O transport via diffusion (extracellular to periplasm) | H2O [extracellular space] ⇌ H2O [periplasm] | several | - | WP_085265023.1 (can also be spontaneous) | -
H2tex: Hydrogen transport via diffusion (extracellular to periplasm) | H2 [extracellular space] ⇌ H2 [periplasm] | several | - | WP_085265023.1 | -
Htex: Proton transport via diffusion (extracellular to periplasm) | H+ [extracellular space] ⇌ H+ [periplasm] | several | - | WP_085265023.1 | -
ILEtex: L-isoleucine transport via diffusion (extracellular to periplasm) | L-Isoleucine [extracellular space] ⇌ L-Isoleucine [periplasm] | several | - | WP_085265023.1 | -
ISETACtex: Isethionate transport via diffusion (extracellular to periplasm) | Isethionic acid [extracellular space] ⇌ Isethionic acid [periplasm] | several | - | WP_085265023.1 | -
Ktex: Potassium transport via diffusion (extracellular to periplasm) | Potassium [extracellular space] ⇌ Potassium [periplasm] | several | - | WP_085265023.1 | -
LEUtex: L-leucine transport via diffusion (extracellular to periplasm) | L-Leucine [extracellular space] ⇌ L-Leucine [periplasm] | several | - | WP_085265023.1 | -
LYStex: L-lysine transport via diffusion (extracellular to periplasm) | L-Lysine [extracellular space] ⇌ L-Lysine [periplasm] | several | - | WP_085265023.1 | -
MEOHtex: Methanol transport via diffusion (extracellular to periplasm) | Methanol [extracellular space] ⇌ Methanol [periplasm] | several | - | WP_085265023.1 | -
MG2tex: Magnesium (Mg+2) transport via diffusion (extracellular to periplasm) | Magnesium [extracellular space] ⇌ Magnesium [periplasm] | several | - | WP_085265023.1 | -
MNtex: Manganese (Mn+2) transport via diffusion (extracellular to periplasm) | Mn2+ [extracellular space] ⇌ Mn2+ [periplasm] | several | - | WP_085265023.1 | -
MOBDtex: Molybdate transport via diffusion (extracellular to periplasm) | Molybdate [extracellular space] ⇌ Molybdate [periplasm] | several | - | WP_085265023.1 | -
MSO3tex: Methanesulfonate transport via diffusion (extracellular to periplasm) | Methanesulfonate [extracellular space] ⇌ Methanesulfonate [periplasm] | several | - | WP_085265023.1 | -
N2Otex: Nitrious oxide transport via diffusion (extracellular to periplasm) | Nitrous oxide [extracellular space] ⇌ Nitrous oxide [periplasm] | several | - | - | -
NAtex: Sodium transport via diffusion (extracellular to periplasm) | Sodium [extracellular space] ⇌ Sodium [periplasm] | several | - | WP_085265023.1 | -
NH4tex: Ammonia transport via diffusion (extracellular to periplasm) | Ammonium [extracellular space] ⇌ Ammonium [periplasm] | several | - | WP_085265023.1 (can also be spontaneous) | -
NI2tex: Nickel transport via diffusion (extracellular to periplasm) | Nickel [extracellular space] ⇌ Nickel [periplasm] | several | - | WP_085265023.1 | -
NO2tex: Nitrite transport via diffusion (extracellular to periplasm) | Nitrite [extracellular space] ⇌ Nitrite [periplasm] | several | - | WP_085265023.1 | -
NO3tex: Nitrate transport via diffusion (extracellular to periplasm) | Nitrate [extracellular space] ⇌ Nitrate [periplasm] | several | - | WP_085265023.1 | -
OCTAtex: Octanoate transport via diffusion (extracellular to periplasm) | Octanoate (n-C8:0) [extracellular space] ⇌ Octanoate (n-C8:0) [periplasm] | several | - | - | -
PItex: Phosphate transport via diffusion (extracellular to periplasm) | Phosphate [extracellular space] ⇌ Phosphate [periplasm] | several | - | WP_085265023.1 | -
PPAtex: Propionate transport via diffusion | Propionate (n-C3:0) [extracellular space] ⇌ Propionate (n-C3:0) [periplasm] | several | - | WP_085265023.1 | -
PROtex: L-proline transport via diffusion (extracellular to periplasm) | L-Proline [extracellular space] ⇌ L-Proline [periplasm] | several | - | - | -
PYRtex: Pyruvate transport via diffusion (extracellular to periplasm) | Pyruvate [extracellular space] ⇌ Pyruvate [periplasm] | several | - | WP_085265023.1 | -
SO4tex: Sulfate transport via diffusion (extracellular to periplasm) | Sulfate [extracellular space] ⇌ Sulfate [periplasm] | several | - | WP_085265023.1 | -
SULFACtex: Sulfoaceate transport via diffusion (extracellular to periplasm) | Sulfoacetate [extracellular space] ⇌ Sulfoacetate [periplasm] | several | - | WP_085265023.1 | -
TAURtex: Taurine transport via diffusion (extracellular to periplasm) | Taurine [extracellular space] ⇌ Taurine [periplasm] | several | - | WP_085265023.1 | -
VALtex: L-valine transport via diffusion (extracellular to periplasm) | L-Valine [extracellular space] ⇌ L-Valine [periplasm] | several | - | WP_085265023.1 | -
Zn2tex: Zinc (Zn+2) transport via diffusion (extracellular to periplasm) | Zinc [extracellular space] ⇌ Zinc [periplasm] | several | - | WP_085265023.1 | -